# Photosynthesis > calvin cycle > NADPH-dependent malate dehydrogenase

Organism: Solanum tuberosum
Source: MapMan bin assignment (PLAZA 5.0)

Genes assigned to this bin (1):
- LOC102582818 (malate dehydrogenase [NADP], chloroplastic)

Identifier: 1.2.12
Parent bin: Photosynthesis > calvin cycle
